Organism: Tenacibaculum pelagium. Proteins placed by automatic annotation (unreviewed entries).

Sub-pathway: 2-amino-4-hydroxy-6-hydroxymethyl-7,8-dihydropteridine diphosphate from 7,8-dihydroneopterin triphosphate
Step 3 of 4: dihydroneopterin aldolase (EC 4.1.2.25). Genes: folB (H3Z83_09095, A0A839AQ16)
  7,8-dihydroneopterin = 6-hydroxymethyl-7,8-dihydropterin + glycolaldehyde [RHEA:10540]

Sub-pathway: 7,8-dihydrofolate from 2-amino-4-hydroxy-6-hydroxymethyl-7,8-dihydropteridine diphosphate and 4-aminobenzoate
Step 1 of 2: dihydropteroate synthase (EC 2.5.1.15). Genes: folP (H3Z83_07375, A0A839AMK3)
  (7,8-dihydropterin-6-yl)methyl diphosphate + 4-aminobenzoate = 7,8-dihydropteroate + diphosphate [RHEA:19949]

Sub-pathway: 5,6,7,8-tetrahydrofolate from 7,8-dihydrofolate
Step 1 of 1: dihydrofolate reductase (EC 1.5.1.3). Genes: H3Z83_05710 (A0A839APB3)
  (6S)-5,6,7,8-tetrahydrofolate + NADP(+) = 7,8-dihydrofolate + NADPH + H(+) [RHEA:15009]

Not placed at a step:
Other members. Genes: folK (H3Z83_04815, A0A839AL82)

Pathway: tetrahydrofolate biosynthesis (cofactor biosynthesis) in Tenacibaculum pelagium.
